Organism: Adhaeribacter radiodurans KUDC8001, genome GCF_014075995.1 (Bacteroidota); 16 of 17 orthologous groups of one pathway present.

- PorK, Type IX secretion system/gliding motility periplasmic component PorK/GldK, forms PorK-PorN ring (COG6063): HUW48_RS02060 (WP_182414091.1, 337 aa)
- PorL, Type IX secretion system/gliding motility motor stator component PorL/GldL (COG6064): HUW48_RS02065 (WP_182414092.1, 263 aa)
- PorM, Type IX secretion system/gliding motility motor rotor component PorM/GldM (COG6065): HUW48_RS02070 (WP_182414093.1, 527 aa)
- PorN, Type IX secretion system/gliding motility periplasmic component PorN/GldN, forms PorK-PorN ring (COG6066): HUW48_RS02075 (WP_182414094.1, 338 aa)
- PorP, Outer membrane porin, includes type IX secretion system component PorP/SprF (COG6067): HUW48_RS02055 (WP_182414090.1, 320 aa), HUW48_RS14835 (WP_182411690.1, 332 aa), HUW48_RS15165 (WP_182411749.1, 328 aa), HUW48_RS16630 (WP_182412021.1, 333 aa), HUW48_RS20135 (WP_182412654.1, 313 aa), HUW48_RS21655 (WP_182412913.1, 331 aa), HUW48_RS22635 (WP_182413094.1, 313 aa), HUW48_RS24940 (WP_182413509.1, 337 aa)
- PorQ, Type IX secretion system outer membrane component PorQ (COG6068): HUW48_RS18165 (WP_182412289.1, 347 aa)
- PorT, Type IX secretion system outer membrane porin PorT/SprT, contains beta-barrel domain (COG6069): HUW48_RS02215 (WP_182414121.1, 220 aa), HUW48_RS02845 (WP_182414235.1, 221 aa), HUW48_RS03845 (WP_182414415.1, 199 aa), HUW48_RS05035 (WP_182414635.1, 141 aa), HUW48_RS07290 (WP_182415046.1, 225 aa), HUW48_RS07820 (WP_182415147.1, 248 aa), HUW48_RS08525 (WP_182415276.1, 206 aa), HUW48_RS12200 (WP_182415931.1, 222 aa), HUW48_RS17895 (WP_182412238.1, 225 aa), HUW48_RS23395 (WP_182413236.1, 221 aa)
- PorU, Type IX secretion system sortase component PorU (COG6070): HUW48_RS20110 (WP_182412649.1, 1154 aa)
- PorV, Type IX secretion system outer membrane component PorV/LptO (COG6071): HUW48_RS20115 (WP_182412650.1, 376 aa)
- PorW, Type IX secretion system component PorW/SprE, contains TPR repeats (COG6072): HUW48_RS02095 (WP_182414098.1, 1002 aa)
- Plug, Type IX secretion system periplasmic plug component (COG6074): HUW48_RS10995 (WP_182415713.1, 450 aa)
- PorX, Response regulator PorX of type IX secretion system, combines REC and PglZ domains (COG6076): HUW48_RS19235 (WP_182412483.1, 520 aa)
- SprA, Type IX secretion system outer membrane translocon component Sov/SprA (COG6073): HUW48_RS20050 (WP_246343553.1, 2434 aa)
- SprB, Cell surface protein, contains SprB repeat of type IX secretion system (COG6075): HUW48_RS12020 (WP_182415901.1, 1365 aa), HUW48_RS12030 (WP_182415903.1, 1319 aa)
- CTD-A, Type IX system secreted protein, contains C-terminal sorting domain type A (COG6083): HUW48_RS01130 (WP_182413923.1, 1343 aa), HUW48_RS01175 (WP_182413932.1, 876 aa), HUW48_RS01260 (WP_182413949.1, 1179 aa), HUW48_RS02290 (WP_182414135.1, 1101 aa), HUW48_RS02860 (WP_182414237.1, 920 aa), HUW48_RS02935 (WP_182414251.1, 773 aa), HUW48_RS03445 (WP_182414343.1, 2774 aa), HUW48_RS03930 (WP_182414431.1, 1018 aa), HUW48_RS04490 (WP_182414532.1, 760 aa), HUW48_RS04495 (WP_182414533.1, 1005 aa), HUW48_RS04500 (WP_182414534.1, 728 aa), HUW48_RS04900 (WP_182414609.1, 3217 aa), HUW48_RS04935 (WP_182414615.1, 1706 aa), HUW48_RS05365 (WP_182414695.1, 879 aa), HUW48_RS05565 (WP_182414733.1, 1506 aa), HUW48_RS05570 (WP_182414734.1, 1453 aa), HUW48_RS05575 (WP_182414735.1, 1498 aa), HUW48_RS05580 (WP_182414736.1, 1526 aa), HUW48_RS05605 (WP_182414740.1, 1147 aa), HUW48_RS05830 (WP_182414785.1, 673 aa), HUW48_RS06250 (WP_182414866.1, 1108 aa), HUW48_RS06420 (WP_182414896.1, 1169 aa), HUW48_RS06640 (WP_182414933.1, 197 aa), HUW48_RS06770 (WP_182414956.1, 446 aa), HUW48_RS07210 (WP_182415034.1, 2117 aa), HUW48_RS07370 (WP_182415062.1, 298 aa), HUW48_RS07385 (WP_182415065.1, 676 aa), HUW48_RS07565 (WP_182415097.1, 1151 aa), HUW48_RS07585 (WP_182415101.1, 741 aa), HUW48_RS07600 (WP_182415104.1, 1833 aa), HUW48_RS08460 (WP_182415263.1, 865 aa), HUW48_RS08520 (WP_182415275.1, 851 aa), HUW48_RS08545 (WP_182415280.1, 923 aa), HUW48_RS08830 (WP_182415329.1, 443 aa), HUW48_RS08990 (WP_182415353.1, 744 aa), HUW48_RS09210 (WP_182415393.1, 125 aa), HUW48_RS10000 (WP_182415531.1, 1454 aa), HUW48_RS10095 (WP_182415549.1, 614 aa), HUW48_RS10450 (WP_182415615.1, 558 aa), HUW48_RS10975 (WP_182415709.1, 571 aa), HUW48_RS11575 (WP_182415821.1, 478 aa), HUW48_RS11660 (WP_182415837.1, 998 aa), HUW48_RS12005 (WP_182415898.1, 719 aa), HUW48_RS12020 (WP_182415901.1, 1365 aa), HUW48_RS12030 (WP_182415903.1, 1319 aa), HUW48_RS12290 (WP_182415947.1, 1110 aa), HUW48_RS12360 (WP_182415960.1, 1496 aa), HUW48_RS12365 (WP_182415961.1, 1188 aa), HUW48_RS12375 (WP_182415963.1, 1202 aa), HUW48_RS12385 (WP_182415965.1, 1482 aa), HUW48_RS12390 (WP_182415966.1, 1520 aa), HUW48_RS12395 (WP_182415967.1, 1514 aa), HUW48_RS12400 (WP_182415968.1, 1514 aa), HUW48_RS12550 (WP_182415994.1, 1417 aa), HUW48_RS12615 (WP_182416007.1, 631 aa), HUW48_RS13690 (WP_182416207.1, 1042 aa), HUW48_RS13900 (WP_182411524.1, 561 aa), HUW48_RS14030 (WP_182411550.1, 1000 aa), HUW48_RS14040 (WP_182411552.1, 945 aa), HUW48_RS14340 (WP_182411605.1, 1377 aa), HUW48_RS15160 (WP_182411748.1, 596 aa), HUW48_RS15470 (WP_182411805.1, 1113 aa), HUW48_RS15600 (WP_182411829.1, 612 aa), HUW48_RS15670 (WP_182411843.1, 1063 aa), HUW48_RS16265 (WP_182411955.1, 938 aa), HUW48_RS16275 (WP_182411956.1, 896 aa), HUW48_RS16430 (WP_182411982.1, 1003 aa), HUW48_RS16435 (WP_182411983.1, 1101 aa), HUW48_RS16440 (WP_182411984.1, 1515 aa), HUW48_RS16445 (WP_182411985.1, 1559 aa), HUW48_RS16450 (WP_182411986.1, 1084 aa), HUW48_RS16455 (WP_182411987.1, 998 aa), HUW48_RS16465 (WP_182411989.1, 1005 aa), HUW48_RS16480 (WP_182411992.1, 1524 aa), HUW48_RS16485 (WP_182411993.1, 1545 aa), HUW48_RS16490 (WP_182411994.1, 988 aa), HUW48_RS16930 (WP_182412071.1, 1192 aa), HUW48_RS16935 (WP_182412072.1, 1321 aa), HUW48_RS16990 (WP_182412081.1, 1187 aa), HUW48_RS17185 (WP_182412116.1, 636 aa), HUW48_RS17720 (WP_182412207.1, 2616 aa), HUW48_RS18350 (WP_182412322.1, 3230 aa), HUW48_RS18540 (WP_182412356.1, 679 aa), HUW48_RS18800 (WP_182412405.1, 1101 aa), HUW48_RS18840 (WP_182412413.1, 967 aa), HUW48_RS18980 (WP_182412439.1, 1025 aa), HUW48_RS19105 (WP_182412462.1, 809 aa), HUW48_RS19270 (WP_182412490.1, 1376 aa), HUW48_RS19850 (WP_182412598.1, 245 aa), HUW48_RS21185 (WP_182412827.1, 1102 aa), HUW48_RS21190 (WP_182412828.1, 1129 aa), HUW48_RS21365 (WP_182412860.1, 1052 aa), HUW48_RS21490 (WP_182412881.1, 1045 aa), HUW48_RS21640 (WP_182412910.1, 504 aa), HUW48_RS21650 (WP_182412912.1, 931 aa), HUW48_RS21665 (WP_182412915.1, 571 aa), HUW48_RS21675 (WP_182412917.1, 845 aa), HUW48_RS21680 (WP_182412918.1, 991 aa), HUW48_RS21740 (WP_182412929.1, 126 aa), HUW48_RS22100 (WP_182412995.1, 1559 aa), HUW48_RS22200 (WP_182413014.1, 598 aa), HUW48_RS22205 (WP_182413015.1, 560 aa), HUW48_RS22360 (WP_182413043.1, 749 aa), HUW48_RS22785 (WP_182413120.1, 982 aa), HUW48_RS23195 (WP_182413197.1, 702 aa), HUW48_RS23240 (WP_182413206.1, 714 aa), HUW48_RS23290 (WP_182413215.1, 477 aa), HUW48_RS24185 (WP_182413374.1, 1232 aa), HUW48_RS24430 (WP_182413419.1, 503 aa), HUW48_RS24670 (WP_182413464.1, 1309 aa), HUW48_RS24680 (WP_182413466.1, 1190 aa), HUW48_RS24695 (WP_182413468.1, 969 aa), HUW48_RS24715 (WP_182413470.1, 1496 aa), HUW48_RS24725 (WP_182413472.1, 1590 aa), HUW48_RS24755 (WP_182413474.1, 1533 aa), HUW48_RS24760 (WP_182413475.1, 1176 aa), HUW48_RS24765 (WP_182413476.1, 1528 aa), HUW48_RS24770 (WP_182413477.1, 1519 aa), HUW48_RS24775 (WP_182413478.1, 1002 aa), HUW48_RS24780 (WP_182413479.1, 1499 aa), HUW48_RS24790 (WP_182413481.1, 111 aa), HUW48_RS24800 (WP_182413483.1, 1494 aa), HUW48_RS24805 (WP_182413484.1, 1555 aa), HUW48_RS24815 (WP_182413486.1, 1555 aa), HUW48_RS24820 (WP_182413487.1, 1540 aa), HUW48_RS24825 (WP_182413488.1, 1510 aa), HUW48_RS24830 (WP_182413489.1, 1477 aa), HUW48_RS25355 (WP_182413585.1, 465 aa), HUW48_RS26220 (WP_182413746.1, 1869 aa), HUW48_RS26225 (WP_182413747.1, 5441 aa), HUW48_RS26495 (WP_182413798.1, 1044 aa), HUW48_RS26615 (WP_182413818.1, 2054 aa)
- CTD-B, Type IX system secreted protein, contains C-terminal sorting domain type B (COG6085): HUW48_RS05430 (WP_182414707.1, 647 aa), HUW48_RS06175 (WP_182414851.1, 915 aa), HUW48_RS06875 (WP_182414975.1, 727 aa), HUW48_RS13265 (WP_182416129.1, 653 aa), HUW48_RS13420 (WP_182416156.1, 608 aa), HUW48_RS14830 (WP_182411689.1, 2140 aa), HUW48_RS15170 (WP_182411750.1, 1656 aa), HUW48_RS16625 (WP_182412020.1, 1217 aa), HUW48_RS19780 (WP_182412584.1, 514 aa), HUW48_RS20140 (WP_182412655.1, 989 aa), HUW48_RS21660 (WP_182412914.1, 1432 aa), HUW48_RS22640 (WP_182413095.1, 1708 aa), HUW48_RS24490 (WP_182413430.1, 1226 aa), HUW48_RS26020 (WP_182413711.1, 908 aa)
Not found in this genome: CTD-C (COG6086)

Pathway or system: Type IX secretion/gliding motility system.
